Malonyl-CoA biosynthesis in Aromatoleum tolulyticum

Class: Lipid metabolism. Proteins placed by automatic annotation (unreviewed entries).

Sub-pathway: malonyl-CoA from acetyl-CoA
Step 1 of 1: biotin carboxylase (EC 6.3.4.14). Genes: SAMN05421829_10661 (A0A1N6UVW7)
  N(6)-biotinyl-L-lysyl-[protein] + hydrogencarbonate + ATP = N(6)-carboxybiotinyl-L-lysyl-[protein] + ADP + phosphate + H(+) [RHEA:13501]
Step 1 of 1: acetyl-CoA carboxytransferase (EC 2.1.3.15). Genes: accD (SAMN05421829_103173, A0A1N6RBX6), accA (SAMN05421829_106110, A0A1N6V0T9)
  N(6)-carboxybiotinyl-L-lysyl-[protein] + acetyl-CoA = N(6)-biotinyl-L-lysyl-[protein] + malonyl-CoA [RHEA:54728]

Not placed at a step:
Member: propionyl-CoA carboxylase (EC 6.4.1.3). Genes: SAMN05421829_11619 (A0A1N7B2M3)
  propanoyl-CoA + hydrogencarbonate + ATP = (S)-methylmalonyl-CoA + ADP + phosphate + H(+) [RHEA:23720]
